MapMan bin: Carbohydrate metabolism > starch metabolism > biosynthesis > plastidial phosphoglucose isomerase
Species: Oropetium thomaeum
Database: MapMan bin assignment (PLAZA 5.0)
Identifier: 3.2.2.1
Parent bin: Carbohydrate metabolism > starch metabolism > biosynthesis

Genes assigned to this bin (1):
- Ot_Chr2_g05641
